Glycolysis / Gluconeogenesis - Candidatus Nanogingivalaceae bacterium JCVI_28_bin.11
KEGG pathway nbj00010
Organism: Candidatus Nanogingivalaceae bacterium JCVI_28_bin.11 (Prokaryotes > Bacteria > Bacteria incertae sedis > unclassified Nanogingivalaceae)
Derived from the reference map by orthology, which does not show that the pathway is active here.
Only part of this genome's gene assignments is listed here.
Class: Metabolism > Carbohydrate metabolism

Glycolysis, core module involving three-carbon compounds (module M00002, complete in this genome)
1) Glycerone phosphate <=> D-Glyceraldehyde 3-phosphate. D-Glyceraldehyde 3-phosphate <=> Glycerone phosphate (R01015, EC 5.3.1.1). Catalysed by triosephosphate isomerase (TIM): tpiA (HXK95_002665).
2) D-Glyceraldehyde 3-phosphate <=> 3-Phospho-D-glyceroyl phosphate. D-Glyceraldehyde 3-phosphate + Orthophosphate + NAD+ <=> 3-Phospho-D-glyceroyl phosphate + NADH + H+ (R01061, EC 1.2.1.12). Catalysed by glyceraldehyde 3-phosphate dehydrogenase (phosphorylating): gap (HXK95_002235).
3) 3-Phospho-D-glyceroyl phosphate <=> 3-Phospho-D-glycerate. ATP + 3-Phospho-D-glycerate <=> ADP + 3-Phospho-D-glyceroyl phosphate (R01512, EC 2.7.2.3). Catalysed by phosphoglycerate kinase: pgk (HXK95_002670).
4) 3-Phospho-D-glycerate <=> 2-Phospho-D-glycerate. Reaction R01518.
5) 2-Phospho-D-glycerate <=> Phosphoenolpyruvate. 2-Phospho-D-glycerate <=> Phosphoenolpyruvate + H2O (R00658, EC 4.2.1.11). Catalysed by enolase 1/2/3: eno (HXK95_002380).
6) Phosphoenolpyruvate => Pyruvate. ATP + Pyruvate <=> ADP + Phosphoenolpyruvate (R00200, EC 2.7.1.40). Catalysed by pyruvate kinase: pyk (HXK95_002895).

Further reactions
* alpha-D-Glucose => alpha-D-Glucose 6-phosphate. ATP + alpha-D-Glucose <=> ADP + alpha-D-Glucose 6-phosphate (R01786, EC 2.7.1.2). Catalysed by glucokinase: HXK95_000630.
* beta-D-Glucose => beta-D-Glucose 6-phosphate. ATP + beta-D-Glucose <=> ADP + beta-D-Glucose 6-phosphate (R01600, EC 2.7.1.2). Catalysed by glucokinase: HXK95_000630.

Modules complete in this genome
* Glycolysis, core module involving three-carbon compounds (M00002)
